Organism: Nocardioides euryhalodurans. Proteins placed by automatic annotation (unreviewed entries).

Sub-pathway: UDP-alpha-D-glucuronate from UDP-alpha-D-glucose
Step 1 of 1: UDP-glucose 6-dehydrogenase (EC 1.1.1.22). Genes: EXE57_14665 (A0A4P7GMI2)
  UDP-alpha-D-glucose + 2 NAD(+) + H2O = UDP-alpha-D-glucuronate + 2 NADH + 3 H(+) [RHEA:23596]

Pathway: UDP-alpha-D-glucuronate biosynthesis (nucleotide-sugar biosynthesis) in Nocardioides euryhalodurans.
